One subsystem of EMBL GEMs Nocardiopsis potens DSM 45234, a genome-scale metabolic model of Nocardiopsis potens DSM 45234: 10 reactions and 7 genes.
The model file names no subsystems; reactions are grouped by the subsystem or pathway that their identifiers have in BiGG, VMH, KEGG or MetaCyc, so a group may be only a fragment of its pathway.

1. Murein D,D-carboxypeptidase (murein5p3p) (periplasm), EC 3.4.16.4
   H2O + Two linked disacharide pentapeptide and tripeptide murein units (uncrosslinked, middle of chain) => D-Alanine + Two linked disacharide tetrapeptide and tripeptide murein units (uncrosslinked, middle of chain)  (periplasm)
   Genes: WP_017592527.1 or WP_026120305.1

2. Murein polymerizing transglycosylase
   2 Undecaprenyl-diphospho-N-acetylmuramoyl-(N-acetylglucosamine)-L-ala-D-glu-meso-2,6-diaminopimeloyl-D-ala-D-ala [cytosol] => 2 H+ [cytosol] + 2 Undecaprenyl diphosphate [cytosol] + Two linked disacharide pentapeptide murein units (uncrosslinked, middle of chain) [periplasm]
   Genes: WP_017591189.1 or WP_017592143.1 or WP_051065525.1 or (WP_017592143.1 and WP_017595535.1)

3. Murein crosslinking transpeptidase 1A:(A2pm->D-ala) (periplasm)
   Two linked disacharide pentapeptide murein units (uncrosslinked, middle of chain) => D-Alanine + Two disacharide linked murein units, pentapeptide crosslinked tetrapeptide (A2pm->D-ala) (middle of chain)  (periplasm)
   Genes: WP_017592143.1 or WP_017594392.1

4. Murein D,D-carboxypeptidase (murein5px4p) (periplasm), EC 3.4.16.4
   H2O + Two disacharide linked murein units, pentapeptide crosslinked tetrapeptide (A2pm->D-ala) (middle of chain) => D-Alanine + Two disacharide linked murein units, tetrapeptide corsslinked tetrapeptide (A2pm->D-ala) (middle of chain)  (periplasm)
   Genes: WP_017592527.1 or WP_026120305.1

5. Murein crosslinking transpeptidase 1B:(A2pm->A2pm) (periplasm)
   Two linked disacharide pentapeptide murein units (uncrosslinked, middle of chain) => D-Alanyl-D-alanine + Two disacharide linked murein units, pentapeptide corsslinked tripeptide (A2pm->A2pm) (middle of chain)  (periplasm)
   Genes: WP_017592143.1 or WP_017594392.1

6. Murein D,D-carboxypeptidase (murein5p5p) (periplasm), EC 3.4.16.4
   H2O + Two linked disacharide pentapeptide murein units (uncrosslinked, middle of chain) => D-Alanine + Two linked disacharide pentapeptide and tetrapeptide murein units (uncrosslinked, middle of chain)  (periplasm)
   Genes: WP_017592527.1 or WP_026120305.1

7. Murein D,D-carboxypeptidase (murein5p4p) (periplasm), EC 3.4.16.4
   H2O + Two linked disacharide pentapeptide and tetrapeptide murein units (uncrosslinked, middle of chain) => D-Alanine + Two linked disacharide tetrapeptide murein units (uncrosslinked, middle of chain)  (periplasm)
   Genes: WP_017592527.1 or WP_026120305.1

8. Murein polymerizing transglycosylase 2 (three linked units)
   Undecaprenyl-diphospho-N-acetylmuramoyl-(N-acetylglucosamine)-L-ala-D-glu-meso-2,6-diaminopimeloyl-D-ala-D-ala [cytosol] + Two linked disacharide pentapeptide murein units (uncrosslinked, middle of chain) [periplasm] => H+ [cytosol] + Undecaprenyl diphosphate [cytosol] + Three linked disacharide pentapeptide murein units (uncrosslinked, middle of chain) [periplasm]
   Genes: WP_017592143.1 or (WP_017592143.1 and WP_017595535.1)

9. Murein crosslinking transpeptidase 1A:(A2pm->D-ala) (periplasm)
   Three linked disacharide pentapeptide murein units (uncrosslinked, middle of chain) => 2 D-Alanine + Three disacharide linked murein units (pentapeptide crosslinked tetrapeptide (A2pm->D-ala) tetrapeptide corsslinked tetrapeptide (A2pm->D-ala)) (middle of chain)  (periplasm)
   Genes: WP_017592143.1 or WP_017594392.1

10. Murein D,D-carboxypeptidase (murein5px4px4p) (periplasm), EC 3.4.16.4
   H2O + Three disacharide linked murein units (pentapeptide crosslinked tetrapeptide (A2pm->D-ala) tetrapeptide corsslinked tetrapeptide (A2pm->D-ala)) (middle of chain) => D-Alanine + Three disacharide linked murein units (tetrapeptide crosslinked tetrapeptide (A2pm->D-ala) & tetrapeptide corsslinked tetrapeptide (A2pm->D-ala)) (middle of chain)  (periplasm)
   Genes: WP_017592527.1 or WP_026120305.1

Genes: WP_017592143.1, WP_017594392.1, WP_017592527.1, WP_026120305.1, WP_017591189.1, WP_051065525.1, WP_017595535.1

Subsystem: Murein Biosynthesis